# Manes.01G170000 targets

Organism: Manihot esculenta
Source: PlantRegMap
Method: promoter motif matches that lie in conserved elements or pass the FunTFBS conservation filter

Targets with a functional binding site (FunTFBS) (4):
Manes.04G094200 Manes.09G067900 Manes.08G012900 Manes.01G134000

Targets with a motif in a conserved element (60):
Manes.01G037800, Manes.01G046800, Manes.02G012100, Manes.02G084800, Manes.02G101100, Manes.02G118000, Manes.02G130000, Manes.02G161300, Manes.02G218000, Manes.03G133200, Manes.03G201300, Manes.05G002000, Manes.05G087800, Manes.05G112500, Manes.05G135700, Manes.06G025500, Manes.06G075400, Manes.06G083900, Manes.06G112700, Manes.06G133400, Manes.07G073400, Manes.07G132000, Manes.08G050700, Manes.08G085400, Manes.08G117600,
Manes.08G119800, Manes.08G126200, Manes.09G006800, Manes.09G010400, Manes.09G062200, Manes.09G071800, Manes.09G185900, Manes.10G095400, Manes.10G108800, Manes.11G004900, Manes.11G071800, Manes.12G011500, Manes.12G039700, Manes.12G082900, Manes.12G085100, Manes.12G125500, Manes.13G016800, Manes.14G103900, Manes.14G115600, Manes.15G004600, Manes.15G043900, Manes.15G126900, Manes.15G173400, Manes.16G111300, Manes.17G045800,
Manes.17G099700, Manes.17G114600, Manes.18G081100, Manes.18G111000, Manes.S044000, Manes.S061300, Manes.S064500, Manes.S072000, Manes.S077300, Manes.S093300
